One subsystem of EMBL GEMs Celeribacter indicus P73, a genome-scale metabolic model of Celeribacter indicus P73: 121 reactions and 79 genes.
The model file names no subsystems; reactions are grouped by the subsystem or pathway that their identifiers have in BiGG, VMH, KEGG or MetaCyc, so a group may be only a fragment of its pathway.

reaction | equation | compartment | EC | gene rule | PMID
1,2 diacylglycerol transport via flipping (periplasm to cytoplasm, n-C12:0) | 1,2-Diacyl-sn-glycerol (didodecanoyl, n-C12:0) [periplasm] => 1,2-Diacyl-sn-glycerol (didodecanoyl, n-C12:0) [cytosol] | several | - | - | -
1,2 diacylglycerol transport via flipping (periplasm to cytoplasm, n-C14:0) | 1,2-Diacyl-sn-glycerol (ditetradecanoyl, n-C14:0) [periplasm] => 1,2-Diacyl-sn-glycerol (ditetradecanoyl, n-C14:0) [cytosol] | several | - | - | -
1,2 diacylglycerol transport via flipping (periplasm to cytoplasm, n-C14:1) | 1,2-Diacyl-sn-glycerol (ditetradec-7-enoyl, n-C14:1) [periplasm] => 1,2-Diacyl-sn-glycerol (ditetradec-7-enoyl, n-C14:1) [cytosol] | several | - | - | -
1,2 diacylglycerol transport via flipping (periplasm to cytoplasm, n-C16:0) | 1,2-Diacyl-sn-glycerol (dihexadecanoyl, n-C16:0) [periplasm] => 1,2-Diacyl-sn-glycerol (dihexadecanoyl, n-C16:0) [cytosol] | several | - | - | -
1,2 diacylglycerol transport via flipping (periplasm to cytoplasm, n-C16:1) | 1,2-Diacyl-sn-glycerol (dihexadec-9-enoyl, n-C16:1) [periplasm] => 1,2-Diacyl-sn-glycerol (dihexadec-9-enoyl, n-C16:1) [cytosol] | several | - | - | -
1,2 diacylglycerol transport via flipping (periplasm to cytoplasm, n-C18:0) | 1,2-Diacyl-sn-glycerol (dioctadecanoyl, n-C18:0) [periplasm] => 1,2-Diacyl-sn-glycerol (dioctadecanoyl, n-C18:0) [cytosol] | several | - | - | -
1,2 diacylglycerol transport via flipping (periplasm to cytoplasm, n-C18:1) | 1,2-Diacyl-sn-glycerol (dioctadec-11-enoyl, n-C18:1) [periplasm] => 1,2-Diacyl-sn-glycerol (dioctadec-11-enoyl, n-C18:1) [cytosol] | several | - | - | -
2-Acyl-sn-glycero-3-phosphoethanolamine (n-C12:0) transporter via facilitated diffusion (periplasm) | 2-Acyl-sn-glycero-3-phosphoethanolamine (n-C12:0) [periplasm] => 2-Acyl-sn-glycero-3-phosphoethanolamine (n-C12:0) [cytosol] | several | - | - | -
2-Acyl-sn-glycero-3-phosphoethanolamine (n-C14:0) transporter via facilitated diffusion (periplasm) | 2-Acyl-sn-glycero-3-phosphoethanolamine (n-C14:0) [periplasm] => 2-Acyl-sn-glycero-3-phosphoethanolamine (n-C14:0) [cytosol] | several | - | - | -
2-Acyl-sn-glycero-3-phosphoethanolamine (n-C14:1) transporter via facilitated diffusion (periplasm) | 2-Acyl-sn-glycero-3-phosphoethanolamine (n-C14:1) [periplasm] => 2-Acyl-sn-glycero-3-phosphoethanolamine (n-C14:1) [cytosol] | several | - | - | -
2-Acyl-sn-glycero-3-phosphoethanolamine (n-C16:0) transporter via facilitated diffusion (periplasm) | 2-Acyl-sn-glycero-3-phosphoethanolamine (n-C16:0) [periplasm] => 2-Acyl-sn-glycero-3-phosphoethanolamine (n-C16:0) [cytosol] | several | - | - | -
2-Acyl-sn-glycero-3-phosphoethanolamine (n-C16:1) transporter via facilitated diffusion (periplasm) | 2-Acyl-sn-glycero-3-phosphoethanolamine (n-C16:1) [periplasm] => 2-Acyl-sn-glycero-3-phosphoethanolamine (n-C16:1) [cytosol] | several | - | - | -
2-Acyl-sn-glycero-3-phosphoethanolamine (n-C18:0) transporter via facilitated diffusion (periplasm) | 2-Acyl-sn-glycero-3-phosphoethanolamine (n-C18:0) [periplasm] => 2-Acyl-sn-glycero-3-phosphoethanolamine (n-C18:0) [cytosol] | several | - | - | -
2-Acyl-sn-glycero-3-phosphoethanolamine (n-C18:1) transporter via facilitated diffusion (periplasm) | 2-Acyl-sn-glycero-3-phosphoethanolamine (n-C18:1) [periplasm] => 2-Acyl-sn-glycero-3-phosphoethanolamine (n-C18:1) [cytosol] | several | - | - | -
2-Acyl-sn-glycero-3-phosphoglycerol (n-C14:1) transporter via facilitated diffusion (periplasm) | 2-Acyl-sn-glycero-3-phosphoglycerol (n-C14:1) [periplasm] => 2-Acyl-sn-glycero-3-phosphoglycerol (n-C14:1) [cytosol] | several | - | - | -
2DHGLCNkt tpp | H+ [periplasm] + 2-Dehydro-D-gluconate [periplasm] => H+ [cytosol] + 2-Dehydro-D-gluconate [cytosol] | several | - | - | -
DHCINM transport via diffusion   periplasm | 3,4-Dihydroxy-trans-cinnamate [periplasm] <=> 3,4-Dihydroxy-trans-cinnamate [cytosol] | several | - | - | -
H+/Isovalerate symport (periplasm) | H+ [periplasm] + 3-Methylbutanoic acid [periplasm] => H+ [cytosol] + 3-Methylbutanoic acid [cytosol] | several | - | WP_043870907.1 | -
Na+/Isovalerate symport (periplasm) | Sodium [periplasm] + 3-Methylbutanoic acid [periplasm] => Sodium [cytosol] + 3-Methylbutanoic acid [cytosol] | several | - | WP_043870907.1 | -
4-hydroxybenzoaldehyde transport in via proton symport  (periplasm) | H+ [periplasm] + 4-Hydroxybenzaldehyde [periplasm] => H+ [cytosol] + 4-Hydroxybenzaldehyde [cytosol] | several | - | - | -
Acetate reversible transport via proton symport (periplasm) | Acetate [periplasm] + H+ [periplasm] <=> Acetate [cytosol] + H+ [cytosol] | several | - | WP_043870907.1 | -
Na+/Acetate symport (periplasm) | Acetate [periplasm] + Sodium [periplasm] <=> Acetate [cytosol] + Sodium [cytosol] | several | - | WP_043870907.1 | -
Adenosine transport in via proton symport (periplasm) | Adenosine [periplasm] + H+ [periplasm] <=> Adenosine [cytosol] + H+ [cytosol] | several | - | - | -
D-alanyl-D-alanine (DalaDala) transport via ABC system (periplasm) | ATP [cytosol] + H2O [cytosol] + D-Alanyl-D-alanine [periplasm] => ADP [cytosol] + D-Alanyl-D-alanine [cytosol] + H+ [cytosol] + Phosphate [cytosol] | several | - | (WP_043868773.1 and WP_043869262.1 and WP_043870070.1 and WP_043870071.1 and WP_052453340.1) or (WP_043868773.1 and WP_043869262.1 and WP_043870070.1 and WP_043870298.1 and WP_052453340.1) or (WP_043868773.1 and WP_043869573.1 and WP_043870069.1 and WP_043870070.1 and WP_043870298.1) or (WP_043868773.1 and WP_043869573.1 and WP_043870070.1 and WP_043870071.1 and WP_052453340.1) or (WP_043868773.1 and WP_043869573.1 and WP_043870070.1 and WP_043870298.1 and WP_052453340.1) or (WP_043869262.1 and WP_043869708.1 and WP_043871516.1 and WP_052453119.1 and WP_074743231.1) or (WP_043869262.1 and WP_043870300.1 and WP_043871516.1 and WP_052453119.1 and WP_074743231.1) or (WP_043869262.1 and WP_043870300.1 and WP_043871516.1 and WP_074743231.1 and WP_082033317.1) | -
L-arabinose transport via proton antiport (periplasm) | L-Arabinose [cytosol] + H+ [periplasm] => H+ [cytosol] + L-Arabinose [periplasm] | several | - | WP_052452982.1 | -
L-asparagine reversible transport via proton symport (periplasm) | L-Asparagine [periplasm] + H+ [periplasm] <=> L-Asparagine [cytosol] + H+ [cytosol] | several | - | - | -
Arsenite transporter via sodium antiport (periplasm) | Arsenite [cytosol] + Sodium [periplasm] => Sodium [cytosol] + Arsenite [periplasm] | several | - | WP_043871444.1 | -
L-aspartate transport via ABC system (periplasm) | ATP [cytosol] + H2O [cytosol] + L-Aspartate [periplasm] => ADP [cytosol] + L-Aspartate [cytosol] + H+ [cytosol] + Phosphate [cytosol] | several | 3.6.3.21 | WP_043868478.1 and WP_043868479.1 and WP_043868480.1 and WP_043868481.1 | -
L-aspartate transport in via proton symport (periplasm) | L-Aspartate [periplasm] + H+ [periplasm] => L-Aspartate [cytosol] + H+ [cytosol] | several | - | WP_052452984.1 | -
Butanesulfonate transport via ABC system (periplasm) | ATP [cytosol] + H2O [cytosol] + Butanesulfonate [periplasm] => ADP [cytosol] + Butanesulfonate [cytosol] + H+ [cytosol] + Phosphate [cytosol] | several | - | (WP_043869524.1 and WP_043869525.1 and WP_052453165.1) or (WP_043872021.1 and WP_052453164.1 and WP_082033191.1) | -
Butyrate transport via proton symport, reversible (periplasm) | Butyrate (n-C4:0) [periplasm] + H+ [periplasm] <=> Butyrate (n-C4:0) [cytosol] + H+ [cytosol] | several | - | WP_043870907.1 | -
Butyrate transport via sodium symport (periplasm) | Butyrate (n-C4:0) [periplasm] + Sodium [periplasm] => Butyrate (n-C4:0) [cytosol] + Sodium [cytosol] | several | - | WP_043870907.1 | -
Benzoate transport in via proton symport (periplasm) | H+ [periplasm] + Benzoate [periplasm] => H+ [cytosol] + Benzoate [cytosol] | several | - | WP_043868345.1 | -
L-Cysteinylglycine (Cys-Gly) transport via ABC system (periplasm) | ATP [cytosol] + H2O [cytosol] + Cys-Gly [periplasm] => ADP [cytosol] + Cys-Gly [cytosol] + H+ [cytosol] + Phosphate [cytosol] | several | - | (WP_043868773.1 and WP_043869262.1 and WP_043870070.1 and WP_043870071.1 and WP_052453340.1) or (WP_043868773.1 and WP_043869262.1 and WP_043870070.1 and WP_043870298.1 and WP_052453340.1) or (WP_043868773.1 and WP_043869573.1 and WP_043870069.1 and WP_043870070.1 and WP_043870298.1) or (WP_043868773.1 and WP_043869573.1 and WP_043870070.1 and WP_043870071.1 and WP_052453340.1) or (WP_043868773.1 and WP_043869573.1 and WP_043870070.1 and WP_043870298.1 and WP_052453340.1) | -
CO2 transporter via diffusion (periplasm) | CO2 [periplasm] <=> CO2 [cytosol] | several | - | none (spontaneous) | -
Conyferyl alcohol transport via diffusion   periplasm | Coniferol [periplasm] <=> Coniferol [cytosol] | several | - | - | -
Chromate transport via ABC system (periplasm) | ATP [cytosol] + H2O [cytosol] + Chromate [periplasm] => ADP [cytosol] + H+ [cytosol] + Phosphate [cytosol] + Chromate [cytosol] | several | - | WP_043868845.1 and WP_043868848.1 and WP_043868850.1 and WP_082033130.1 | -
D-alanine transport in via proton symport (periplasm) | D-Alanine [periplasm] + H+ [periplasm] => D-Alanine [cytosol] + H+ [cytosol] | several | - | - | -
D-arabinose transport via proton antiport (periplasm) | H+ [periplasm] + D Arabinose [cytosol] => H+ [cytosol] + D Arabinose [periplasm] | several | - | WP_043869559.1 | -
1-deoxy-d-xyluose transport | H+ [periplasm] + 1-deoxy-D-xylulose [periplasm] => 1-deoxy-D-xylulose [cytosol] + H+ [cytosol] | several | - | - | -
Ethanesulfonate transport via ABC system (periplasm) | ATP [cytosol] + H2O [cytosol] + Ethanesulfonate [periplasm] => ADP [cytosol] + Ethanesulfonate [cytosol] + H+ [cytosol] + Phosphate [cytosol] | several | - | (WP_043869524.1 and WP_043869525.1 and WP_052453165.1) or (WP_043872021.1 and WP_052453164.1 and WP_082033191.1) or (WP_052453163.1 and WP_052453164.1 and WP_082033191.1) | -
Ethanol reversible transport via diffusion (periplasm) | Ethanol [periplasm] <=> Ethanol [cytosol] | several | - | none (spontaneous) | -
Enterochelin transport (secretion) | Enterochelin [cytosol] + H+ [periplasm] => H+ [cytosol] + Enterochelin [periplasm] | several | - | - | -
Sn-glycerol-3-phosphoglycerol transport via ABC system (periplasm) | ATP [cytosol] + H2O [cytosol] + Glycerophosphoglycerol [periplasm] => ADP [cytosol] + Glycerophosphoglycerol [cytosol] + H+ [cytosol] + Phosphate [cytosol] | several | - | - | -
L-glutamate transport via ABC system (periplasm) | ATP [cytosol] + H2O [cytosol] + L-Glutamate [periplasm] => ADP [cytosol] + L-Glutamate [cytosol] + H+ [cytosol] + Phosphate [cytosol] | several | 3.6.3.21 | WP_043868478.1 and WP_043868479.1 and WP_043868480.1 and WP_043868481.1 | -
L-glutamate transport via proton symport, reversible (periplasm) | L-Glutamate [periplasm] + H+ [periplasm] <=> L-Glutamate [cytosol] + H+ [cytosol] | several | - | WP_052452984.1 | -
Glycerol transport via channel (periplasm) | Glycerol [cytosol] <=> Glycerol [periplasm] | several | - | none (spontaneous) | -
Guanosine transport in via proton symport (periplasm) | Guanosine [periplasm] + H+ [periplasm] => Guanosine [cytosol] + H+ [cytosol] | several | - | - | -
H2O transport via diffusion (periplasm) | H2O [periplasm] <=> H2O [cytosol] | several | - | none (spontaneous) | -
L-histidine transport via ABC system (periplasm) | ATP [cytosol] + H2O [cytosol] + L-Histidine [periplasm] => ADP [cytosol] + H+ [cytosol] + L-Histidine [cytosol] + Phosphate [cytosol] | several | 3.6.3.21 | (WP_043869509.1 and WP_043869511.1) or (WP_043868478.1 and WP_043868479.1 and WP_043868480.1 and WP_043868481.1) or (WP_043869891.1 and WP_043869892.1 and WP_043869893.1 and WP_043869894.1 and WP_043869895.1) | -
L-isoleucine transport via ABC system (periplasm) | ATP [cytosol] + H2O [cytosol] + L-Isoleucine [periplasm] => ADP [cytosol] + H+ [cytosol] + L-Isoleucine [cytosol] + Phosphate [cytosol] | several | - | WP_043868478.1 and WP_043868479.1 and WP_043868480.1 and WP_043868481.1 | -
Isethionate transport via ABC system (periplasm) | ATP [cytosol] + H2O [cytosol] + Isethionic acid [periplasm] => ADP [cytosol] + H+ [cytosol] + Isethionic acid [cytosol] + Phosphate [cytosol] | several | - | (WP_043869524.1 and WP_043869525.1 and WP_052453165.1) or (WP_043872021.1 and WP_052453164.1 and WP_082033191.1) or (WP_052453163.1 and WP_052453164.1 and WP_082033191.1) | -
KDO(2)-lipid IV A transport via ABC system (periplasm) | ATP [cytosol] + H2O [cytosol] + KDO(2)-lipid IV(A) [cytosol] => ADP [cytosol] + H+ [cytosol] + Phosphate [cytosol] + KDO(2)-lipid IV(A) [periplasm] | several | - | WP_043868685.1 or WP_043868953.1 | -
L-leucine transport via ABC system (periplasm) | ATP [cytosol] + H2O [cytosol] + L-Leucine [periplasm] => ADP [cytosol] + H+ [cytosol] + L-Leucine [cytosol] + Phosphate [cytosol] | several | - | (WP_043868478.1 and WP_043868479.1 and WP_043868480.1 and WP_043868481.1) or (WP_043869891.1 and WP_043869892.1 and WP_043869893.1 and WP_043869894.1 and WP_043869895.1) | -
Melibiose transport in via antiport (periplasm) | Melibiose [cytosol] + H+ [periplasm] => H+ [cytosol] + Melibiose [periplasm] | several | - | WP_052452982.1 | -
Methanol reversible transport via diffusion (periplasm) | Methanol [periplasm] <=> Methanol [cytosol] | several | - | none (spontaneous) | -
L-methionine transport via ABC system (periplasm) | ATP [cytosol] + H2O [cytosol] + L-Methionine [periplasm] => ADP [cytosol] + H+ [cytosol] + L-Methionine [cytosol] + Phosphate [cytosol] | several | - | (WP_043870091.1 and WP_043870092.1) or (WP_043870090.1 and WP_043870091.1 and WP_043870092.1) or (WP_043868478.1 and WP_043868479.1 and WP_043868480.1 and WP_043868481.1) | -
Methanesulfonate transport via ABC system (periplasm) | ATP [cytosol] + H2O [cytosol] + Methanesulfonate [periplasm] => ADP [cytosol] + H+ [cytosol] + Methanesulfonate [cytosol] + Phosphate [cytosol] | several | - | (WP_043869524.1 and WP_043869525.1 and WP_052453165.1) or (WP_043872021.1 and WP_052453164.1 and WP_082033191.1) or (WP_052453163.1 and WP_052453164.1 and WP_082033191.1) | -
Nitrate transport in via proton symport (periplasm) | H+ [periplasm] + Nitrate [periplasm] => H+ [cytosol] + Nitrate [cytosol] | several | - | - | -
Oxalate:Formate antiporter (periplasm) | Formate [cytosol] + Oxalate [periplasm] <=> Oxalate [cytosol] + Formate [periplasm] | several | - | WP_043870931.1 | -
Phosphatidate transport via ABC system (n-C12:0, periplasm) | ATP [cytosol] + H2O [cytosol] + 1,2-didodecanoyl-sn-glycerol 3-phosphate [cytosol] => ADP [cytosol] + H+ [cytosol] + Phosphate [cytosol] + 1,2-didodecanoyl-sn-glycerol 3-phosphate [periplasm] | several | - | WP_043868685.1 or WP_043868953.1 | -
Phosphatidate transport via ABC system (n-C14:0, periplasm) | ATP [cytosol] + H2O [cytosol] + 1,2-ditetradecanoyl-sn-glycerol 3-phosphate [cytosol] => ADP [cytosol] + H+ [cytosol] + Phosphate [cytosol] + 1,2-ditetradecanoyl-sn-glycerol 3-phosphate [periplasm] | several | - | WP_043868685.1 or WP_043868953.1 | -
Phosphatidate transport via ABC system (n-C14:1, periplasm) | ATP [cytosol] + H2O [cytosol] + 1,2-ditetradec-7-enoyl-sn-glycerol 3-phosphate [cytosol] => ADP [cytosol] + H+ [cytosol] + Phosphate [cytosol] + 1,2-ditetradec-7-enoyl-sn-glycerol 3-phosphate [periplasm] | several | - | WP_043868685.1 or WP_043868953.1 | -
Phosphatidate transport via ABC system (n-C16:0, periplasm) | ATP [cytosol] + H2O [cytosol] + 1,2-dihexadecanoyl-sn-glycerol 3-phosphate [cytosol] => ADP [cytosol] + H+ [cytosol] + Phosphate [cytosol] + 1,2-dihexadecanoyl-sn-glycerol 3-phosphate [periplasm] | several | - | WP_043868685.1 or WP_043868953.1 | -
Phosphatidate transport via ABC system (n-C16:1, periplasm) | ATP [cytosol] + H2O [cytosol] + 1,2-dihexadec-9-enoyl-sn-glycerol 3-phosphate [cytosol] => ADP [cytosol] + H+ [cytosol] + Phosphate [cytosol] + 1,2-dihexadec-9-enoyl-sn-glycerol 3-phosphate [periplasm] | several | - | WP_043868685.1 or WP_043868953.1 | -
Phosphatidate transport via ABC system (n-C18:0, periplasm) | ATP [cytosol] + H2O [cytosol] + 1,2-dioctadecanoyl-sn-glycerol 3-phosphate [cytosol] => ADP [cytosol] + H+ [cytosol] + Phosphate [cytosol] + 1,2-dioctadecanoyl-sn-glycerol 3-phosphate [periplasm] | several | - | WP_043868685.1 or WP_043868953.1 | -
Phosphatidate transport via ABC system (n-C18:1, periplasm) | ATP [cytosol] + H2O [cytosol] + 1,2-dioctadec-11-enoyl-sn-glycerol 3-phosphate [cytosol] => ADP [cytosol] + H+ [cytosol] + Phosphate [cytosol] + 1,2-dioctadec-11-enoyl-sn-glycerol 3-phosphate [periplasm] | several | - | WP_043868685.1 or WP_043868953.1 | -
Phosphatidylethanolamine transport via ABC system (n-C12:0, periplasm) | ATP [cytosol] + H2O [cytosol] + Phosphatidylethanolamine (didodecanoyl, n-C12:0) [cytosol] => ADP [cytosol] + H+ [cytosol] + Phosphate [cytosol] + Phosphatidylethanolamine (didodecanoyl, n-C12:0) [periplasm] | several | - | WP_043868685.1 or WP_043868953.1 or WP_043871056.1 | -
Phosphatidylethanolamine transport via ABC system (n-C14:0, periplasm) | ATP [cytosol] + H2O [cytosol] + Phosphatidylethanolamine (ditetradecanoyl, n-C14:0) [cytosol] => ADP [cytosol] + H+ [cytosol] + Phosphate [cytosol] + Phosphatidylethanolamine (ditetradecanoyl, n-C14:0) [periplasm] | several | - | WP_043868685.1 or WP_043868953.1 | -
Phosphatidylethanolamine transport via ABC system (n-C14:1, periplasm) | ATP [cytosol] + H2O [cytosol] + Phosphatidylethanolamine (ditetradec-7-enoyl, n-C14:1) [cytosol] => ADP [cytosol] + H+ [cytosol] + Phosphate [cytosol] + Phosphatidylethanolamine (ditetradec-7-enoyl, n-C14:1) [periplasm] | several | - | WP_043868685.1 or WP_043868953.1 | -
Phosphatidylethanolamine transport via ABC system (n-C16:0, periplasm) | ATP [cytosol] + H2O [cytosol] + Phosphatidylethanolamine (dihexadecanoyl, n-C16:0) [cytosol] => ADP [cytosol] + H+ [cytosol] + Phosphate [cytosol] + Phosphatidylethanolamine (dihexadecanoyl, n-C16:0) [periplasm] | several | - | WP_043868685.1 or WP_043868953.1 or WP_043871056.1 | -
Phosphatidylethanolamine transport via ABC system (n-C16:1, periplasm) | ATP [cytosol] + H2O [cytosol] + Phosphatidylethanolamine (dihexadec-9enoyl, n-C16:1) [cytosol] => ADP [cytosol] + H+ [cytosol] + Phosphate [cytosol] + Phosphatidylethanolamine (dihexadec-9enoyl, n-C16:1) [periplasm] | several | - | WP_043868685.1 or WP_043868953.1 or WP_043871056.1 | -
Phosphatidylethanolamine transport via ABC system (n-C18:0, periplasm) | ATP [cytosol] + H2O [cytosol] + Phosphatidylethanolamine (dioctadecanoyl, n-C18:0) [cytosol] => ADP [cytosol] + H+ [cytosol] + Phosphate [cytosol] + Phosphatidylethanolamine (dioctadecanoyl, n-C18:0) [periplasm] | several | - | WP_043868685.1 or WP_043868953.1 or WP_043871056.1 | -
Phosphatidylethanolamine transport via ABC system (n-C18:1, periplasm) | ATP [cytosol] + H2O [cytosol] + Phosphatidylethanolamine (dioctadec-11-enoyl, n-C18:1) [cytosol] => ADP [cytosol] + H+ [cytosol] + Phosphate [cytosol] + Phosphatidylethanolamine (dioctadec-11-enoyl, n-C18:1) [periplasm] | several | - | WP_043868685.1 or WP_043868953.1 or WP_043871056.1 | -
Phosphatidylglycerol transport via ABC system (n-C12:0, periplasm) | ATP [cytosol] + H2O [cytosol] + Phosphatidylglycerol (didodecanoyl, n-C12:0) [cytosol] => ADP [cytosol] + H+ [cytosol] + Phosphate [cytosol] + Phosphatidylglycerol (didodecanoyl, n-C12:0) [periplasm] | several | - | WP_043868685.1 or WP_043868953.1 | -
Phosphatidylglycerol transport via ABC system (n-C14:0, periplasm) | ATP [cytosol] + H2O [cytosol] + Phosphatidylglycerol (ditetradecanoyl, n-C14:0) [cytosol] => ADP [cytosol] + H+ [cytosol] + Phosphate [cytosol] + Phosphatidylglycerol (ditetradecanoyl, n-C14:0) [periplasm] | several | - | WP_043868685.1 or WP_043868953.1 | -
Phosphatidylglycerol transport via ABC system (n-C14:1, periplasm) | ATP [cytosol] + H2O [cytosol] + Phosphatidylglycerol (ditetradec-7-enoyl, n-C14:1) [cytosol] => ADP [cytosol] + H+ [cytosol] + Phosphate [cytosol] + Phosphatidylglycerol (ditetradec-7-enoyl, n-C14:1) [periplasm] | several | - | WP_043868685.1 or WP_043868953.1 | -
Phosphatidylglycerol transport via ABC system (n-C16:0, periplasm) | ATP [cytosol] + H2O [cytosol] + Phosphatidylglycerol (dihexadecanoyl, n-C16:0) [cytosol] => ADP [cytosol] + H+ [cytosol] + Phosphate [cytosol] + Phosphatidylglycerol (dihexadecanoyl, n-C16:0) [periplasm] | several | - | WP_043868685.1 or WP_043868953.1 | -
Phosphatidylglycerol transport via ABC system (n-C16:1, periplasm) | ATP [cytosol] + H2O [cytosol] + Phosphatidylglycerol (dihexadec-9-enoyl, n-C16:1) [cytosol] => ADP [cytosol] + H+ [cytosol] + Phosphate [cytosol] + Phosphatidylglycerol (dihexadec-9-enoyl, n-C16:1) [periplasm] | several | - | WP_043868685.1 or WP_043868953.1 | -
Phosphatidylglycerol transport via ABC system (n-C18:0, periplasm) | ATP [cytosol] + H2O [cytosol] + Phosphatidylglycerol (dioctadecanoyl, n-C18:0) [cytosol] => ADP [cytosol] + H+ [cytosol] + Phosphate [cytosol] + Phosphatidylglycerol (dioctadecanoyl, n-C18:0) [periplasm] | several | - | WP_043868685.1 or WP_043868953.1 | -
Phosphatidylglycerol transport via ABC system (n-C18:1, periplasm) | ATP [cytosol] + H2O [cytosol] + Phosphatidylglycerol (dioctadec-11-enoyl, n-C18:1) [cytosol] => ADP [cytosol] + H+ [cytosol] + Phosphate [cytosol] + Phosphatidylglycerol (dioctadec-11-enoyl, n-C18:1) [periplasm] | several | - | WP_043868685.1 or WP_043868953.1 | -
Phosphatidylglycerophosphate transport via ABC system (n-C12:0, periplasm) | ATP [cytosol] + H2O [cytosol] + Phosphatidylglycerophosphate (didodecanoyl, n-C12:0) [cytosol] => ADP [cytosol] + H+ [cytosol] + Phosphate [cytosol] + Phosphatidylglycerophosphate (didodecanoyl, n-C12:0) [periplasm] | several | - | WP_043868685.1 or WP_043868953.1 or WP_043871056.1 | -
Phosphatidylglycerophosphate transport via ABC system (n-C14:0, periplasm) | ATP [cytosol] + H2O [cytosol] + Phosphatidylglycerophosphate (ditetradecanoyl, n-C14:0) [cytosol] => ADP [cytosol] + H+ [cytosol] + Phosphate [cytosol] + Phosphatidylglycerophosphate (ditetradecanoyl, n-C14:0) [periplasm] | several | - | WP_043868685.1 or WP_043868953.1 | -
Phosphatidylglycerophosphate transport via ABC system (n-C14:1, periplasm) | ATP [cytosol] + H2O [cytosol] + Phosphatidylglycerophosphate (ditetradec-7-enoyl, n-C14:1) [cytosol] => ADP [cytosol] + H+ [cytosol] + Phosphate [cytosol] + Phosphatidylglycerophosphate (ditetradec-7-enoyl, n-C14:1) [periplasm] | several | - | WP_043868685.1 or WP_043868953.1 | -
Phosphatidylglycerophosphate transport via ABC system (n-C16:0, periplasm) | ATP [cytosol] + H2O [cytosol] + Phosphatidylglycerophosphate (dihexadecanoyl, n-C16:0) [cytosol] => ADP [cytosol] + H+ [cytosol] + Phosphate [cytosol] + Phosphatidylglycerophosphate (dihexadecanoyl, n-C16:0) [periplasm] | several | - | WP_043868685.1 or WP_043868953.1 or WP_043871056.1 | -
Phosphatidylglycerophosphate transport via ABC system (n-C16:1, periplasm) | ATP [cytosol] + H2O [cytosol] + Phosphatidylglycerophosphate (dihexadec-9-enoyl, n-C16:1) [cytosol] => ADP [cytosol] + H+ [cytosol] + Phosphate [cytosol] + Phosphatidylglycerophosphate (dihexadec-9-enoyl, n-C16:1) [periplasm] | several | - | WP_043868685.1 or WP_043868953.1 or WP_043871056.1 | -
Phosphatidylglycerophosphate transport via ABC system (n-C18:0, periplasm) | ATP [cytosol] + H2O [cytosol] + Phosphatidylglycerophosphate (dioctadecanoyl, n-C18:0) [cytosol] => ADP [cytosol] + H+ [cytosol] + Phosphate [cytosol] + Phosphatidylglycerophosphate (dioctadecanoyl, n-C18:0) [periplasm] | several | - | WP_043868685.1 or WP_043868953.1 or WP_043871056.1 | -
Phosphatidylglycerophosphate transport via ABC system (n-C18:1, periplasm) | ATP [cytosol] + H2O [cytosol] + Phosphatidylglycerophosphate (dioctadec-11-enoyl, n-C18:1) [cytosol] => ADP [cytosol] + H+ [cytosol] + Phosphate [cytosol] + Phosphatidylglycerophosphate (dioctadec-11-enoyl, n-C18:1) [periplasm] | several | - | WP_043868685.1 or WP_043868953.1 or WP_043871056.1 | -
H+/Propionate symporter (periplasm) | H+ [periplasm] + Propionate (n-C3:0) [periplasm] => H+ [cytosol] + Propionate (n-C3:0) [cytosol] | several | - | WP_043870907.1 | -
Na+/Propionate symporter (periplasm) | Sodium [periplasm] + Propionate (n-C3:0) [periplasm] => Sodium [cytosol] + Propionate (n-C3:0) [cytosol] | several | - | WP_043870907.1 | -
L-proline transport via ABC system (periplasm) | ATP [cytosol] + H2O [cytosol] + L-Proline [periplasm] => ADP [cytosol] + H+ [cytosol] + Phosphate [cytosol] + L-Proline [cytosol] | several | - | (WP_043868478.1 and WP_043868479.1 and WP_043868480.1 and WP_043868481.1) or (WP_043869891.1 and WP_043869892.1 and WP_043869893.1 and WP_043869894.1 and WP_043869895.1) | -
L-proline reversible transport via proton symport (periplasm) | H+ [periplasm] + L-Proline [periplasm] <=> H+ [cytosol] + L-Proline [cytosol] | several | - | - | -
L-Prolinylglycine (Pro-Gly) transport via ABC system (periplasm) | ATP [cytosol] + H2O [cytosol] + L-Prolinylglycine [periplasm] => ADP [cytosol] + H+ [cytosol] + Phosphate [cytosol] + L-Prolinylglycine [cytosol] | several | - | (WP_043868773.1 and WP_043869262.1 and WP_043870070.1 and WP_043870071.1 and WP_052453340.1) or (WP_043868773.1 and WP_043869262.1 and WP_043870070.1 and WP_043870298.1 and WP_052453340.1) or (WP_043868773.1 and WP_043869573.1 and WP_043870069.1 and WP_043870070.1 and WP_043870298.1) or (WP_043868773.1 and WP_043869573.1 and WP_043870070.1 and WP_043870071.1 and WP_052453340.1) or (WP_043868773.1 and WP_043869573.1 and WP_043870070.1 and WP_043870298.1 and WP_052453340.1) | -
Putrescine transport via ABC system (periplasm) | ATP [cytosol] + H2O [cytosol] + Putrescine [periplasm] => ADP [cytosol] + H+ [cytosol] + Phosphate [cytosol] + Putrescine [cytosol] | several | 3.6.3.31 | WP_043869696.1 or (WP_043868785.1 and WP_043868790.1 and WP_043869612.1 and WP_052453202.1) or (WP_043869613.1 and WP_043870306.1 and WP_043871246.1 and WP_052453202.1) | -
Pyruvate reversible transport via proton symport (periplasm) | H+ [periplasm] + Pyruvate [periplasm] <=> H+ [cytosol] + Pyruvate [cytosol] | several | - | WP_043870907.1 | -
Pyruvate transport via sodium symport | Sodium [periplasm] + Pyruvate [periplasm] => Sodium [cytosol] + Pyruvate [cytosol] | several | - | WP_043870907.1 | -
D-ribose transport via ABC system (periplasm) | ATP [cytosol] + H2O [cytosol] + D-Ribose [periplasm] => ADP [cytosol] + H+ [cytosol] + Phosphate [cytosol] + D-Ribose [cytosol] | several | 3.6.3.17 | WP_043869760.1 | -
Sulfite transport via ABC system (periplasm) | ATP [cytosol] + H2O [cytosol] + Sulfite [periplasm] => ADP [cytosol] + H+ [cytosol] + Phosphate [cytosol] + Sulfite [cytosol] | several | - | WP_043868845.1 and WP_043868848.1 and WP_043868850.1 and WP_082033130.1 | -
Sulfoacetate transport via ABC system (periplasm) | ATP [cytosol] + H2O [cytosol] + Sulfoacetate [periplasm] => ADP [cytosol] + H+ [cytosol] + Phosphate [cytosol] + Sulfoacetate [cytosol] | several | - | WP_043872021.1 and WP_052453164.1 and WP_082033191.1 | -
Taurine transport via ABC system (periplasm) | ATP [cytosol] + H2O [cytosol] + Taurine [periplasm] => ADP [cytosol] + H+ [cytosol] + Phosphate [cytosol] + Taurine [cytosol] | several | 3.6.3.36 | (WP_043869524.1 and WP_043869525.1 and WP_052453165.1) or (WP_052453163.1 and WP_052453164.1 and WP_082033191.1) | -
Urea transport via facilitate diffusion (periplasm) | Urea [periplasm] <=> Urea [cytosol] | several | - | - | -
Uridine transport in via proton symport (periplasm) | H+ [periplasm] + Uridine [periplasm] <=> H+ [cytosol] + Uridine [cytosol] | several | - | - | -
L-valine transport via ABC system (periplasm) | ATP [cytosol] + H2O [cytosol] + L-Valine [periplasm] => ADP [cytosol] + H+ [cytosol] + Phosphate [cytosol] + L-Valine [cytosol] | several | - | WP_043868478.1 and WP_043868479.1 and WP_043868480.1 and WP_043868481.1 | -
D-xylose transport via ABC system (periplasm) | ATP [cytosol] + H2O [cytosol] + D-Xylose [periplasm] => ADP [cytosol] + H+ [cytosol] + Phosphate [cytosol] + D-Xylose [cytosol] | several | - | WP_043870127.1 and WP_043871766.1 and WP_043872186.1 | -
L-arginine transport via ABC system (periplasm) | ATP [cytosol] + H2O [cytosol] + L-Arginine [periplasm] => ADP [cytosol] + L-Arginine [cytosol] + H+ [cytosol] + Phosphate [cytosol] | several | 3.6.3.21 | (WP_043869509.1 and WP_043869511.1) or (WP_043868478.1 and WP_043868479.1 and WP_043868480.1 and WP_043868481.1) | -
L-arginine transport out via proton antiport (cytoplasm to periplasm) | L-Arginine [cytosol] + H+ [periplasm] => H+ [cytosol] + L-Arginine [periplasm] | several | - | WP_043869165.1 | -
Arsenate reversible transport via symport (periplasm) | H+ [periplasm] + Arsenate [periplasm] <=> Arsenate [cytosol] + H+ [cytosol] | several | - | - | -
Arsenate transporter via sodium antiport (periplasm) | Arsenate [cytosol] + Sodium [periplasm] => Sodium [cytosol] + Arsenate [periplasm] | several | - | WP_043871444.1 | -
L-cysteine export via ABC system (cytoplasm to periplasm) | ATP [cytosol] + L-Cysteine [cytosol] + H2O [cytosol] => ADP [cytosol] + H+ [cytosol] + Phosphate [cytosol] + L-Cysteine [periplasm] | several | 3.6.3.21 | (WP_043871052.1 and WP_082033123.1) or (WP_052453042.1 and WP_082033123.1) | -
L-cysteine uptake via ABC system (periplasm) | ATP [cytosol] + H2O [cytosol] + L-Cysteine [periplasm] => ADP [cytosol] + L-Cysteine [cytosol] + H+ [cytosol] + Phosphate [cytosol] | several | 3.6.3.21 | WP_043869555.1 and WP_043869556.1 and WP_043871608.1 | -
L-cysteine export via facilitated transport | L-Cysteine [cytosol] => L-Cysteine [periplasm] | several | - | WP_043869618.1 | -
Glutathione export via ABC system (cytoplasm to periplasm) | ATP [cytosol] + Reduced glutathione [cytosol] + H2O [cytosol] => ADP [cytosol] + H+ [cytosol] + Phosphate [cytosol] + Reduced glutathione [periplasm] | several | - | (WP_043871052.1 and WP_082033123.1) or (WP_052453042.1 and WP_082033123.1) | -
Reduced glutathione via ABC system (periplasm) | ATP [cytosol] + H2O [cytosol] + Reduced glutathione [periplasm] => ADP [cytosol] + Reduced glutathione [cytosol] + H+ [cytosol] + Phosphate [cytosol] | several | - | WP_043869467.1 and WP_043869469.1 and WP_043869470.1 and WP_052453341.1 | -
Indole transport via proton symport, irreversible (periplasm) | H+ [cytosol] + Indole [cytosol] => H+ [periplasm] + Indole [periplasm] | several | - | WP_052453325.1 or (WP_043870259.1 and WP_052453062.1) or (WP_043870259.1 and WP_052453325.1) | -
Indole transport via proton symport, reversible (periplasm) | H+ [periplasm] + Indole [periplasm] <=> H+ [cytosol] + Indole [cytosol] | several | - | - | -
Lactose transport via proton aniport (periplasm) | Lactose [cytosol] + H+ [periplasm] => H+ [cytosol] + Lactose [periplasm] | several | - | WP_052452982.1 | -
Lactose transport via proton symport (periplasm) | H+ [periplasm] + Lactose [periplasm] <=> H+ [cytosol] + Lactose [cytosol] | several | - | - | -
L-lysine transport via ABC system (periplasm) | ATP [cytosol] + H2O [cytosol] + L-Lysine [periplasm] => ADP [cytosol] + H+ [cytosol] + L-Lysine [cytosol] + Phosphate [cytosol] | several | 3.6.3.21 | WP_043869509.1 and WP_043869511.1 | -
L-lysine transport out via proton antiport (cytoplasm to periplasm) | L-Lysine [cytosol] + H+ [periplasm] => H+ [cytosol] + L-Lysine [periplasm] | several | - | WP_043868400.1 or WP_043869165.1 | -
Spermidine transport via ABC system (periplasm) | ATP [cytosol] + H2O [cytosol] + Spermidine [periplasm] => ADP [cytosol] + H+ [cytosol] + Phosphate [cytosol] + Spermidine [cytosol] | several | 3.6.3.31 | WP_043868785.1 and WP_043868790.1 and WP_043869612.1 and WP_052453202.1 | -
Spermidine transport out via proton antiport (periplasm) | Spermidine [cytosol] + H+ [periplasm] => H+ [cytosol] + Spermidine [periplasm] | several | - | WP_043869603.1 and WP_043869641.1 | -

Genes: WP_043870907.1, WP_043868773.1, WP_043869262.1, WP_043870070.1, WP_043870071.1, WP_052453340.1, WP_043870298.1, WP_043869573.1, WP_043870069.1, WP_043869708.1, WP_043871516.1, WP_052453119.1, WP_074743231.1, WP_043870300.1, WP_082033317.1, WP_052452982.1, WP_043869509.1, WP_043869511.1, WP_043868478.1, WP_043868479.1, WP_043868480.1, WP_043868481.1, WP_043869165.1, WP_043871444.1, WP_052452984.1, WP_043869524.1, WP_043869525.1, WP_052453165.1, WP_043872021.1, WP_052453164.1, WP_082033191.1, WP_043868345.1, WP_043868845.1, WP_043868848.1, WP_043868850.1, WP_082033130.1, WP_043871052.1, WP_082033123.1, WP_052453042.1, WP_043869555.1, WP_043869556.1, WP_043871608.1, WP_043869618.1, WP_043869559.1, WP_052453163.1, WP_043869467.1, WP_043869469.1, WP_043869470.1, WP_052453341.1, WP_043869891.1, WP_043869892.1, WP_043869893.1, WP_043869894.1, WP_043869895.1, WP_052453325.1, WP_043870259.1, WP_052453062.1, WP_043868685.1, WP_043868953.1, WP_043868400.1, WP_043870091.1, WP_043870092.1, WP_043870090.1, WP_043870931.1, WP_043871056.1, WP_043869696.1, WP_043868785.1, WP_043868790.1, WP_043869612.1, WP_052453202.1, WP_043869613.1, WP_043870306.1, WP_043871246.1, WP_043869760.1, WP_043869603.1, WP_043869641.1, WP_043870127.1, WP_043871766.1, WP_043872186.1

Subsystem: Transport, Inner Membrane